One subsystem of EMBL GEMs Streptacidiphilus oryzae TH49, a genome-scale metabolic model of Streptacidiphilus oryzae TH49: 13 reactions and 21 genes.
The model file names no subsystems; reactions are grouped by the subsystem or pathway that their identifiers have in BiGG, VMH, KEGG or MetaCyc, so a group may be only a fragment of its pathway.

1. Aspartate kinase, EC 2.7.2.4
   L-Aspartate + ATP <=> 4-Phospho-L-aspartate + ADP  (cytosol)
   Genes: WP_037574568.1

2. Aspartate-semialdehyde dehydrogenase, EC 1.2.1.11
   L-Aspartate 4-semialdehyde + NADP+ + Phosphate <=> 4-Phospho-L-aspartate + H+ + NADPH  (cytosol)
   Genes: WP_037568868.1 or WP_084704226.1

3. L-allo-threonine dehydrogenase, EC 1.1.1.381
   L-Allo-threonine + NADP+ <=> L-2-Amino-3-oxobutanoate + H+ + NADPH  (cytosol)
   Genes: WP_037577943.1

4. Homoserine dehydrogenase (NADPH), EC 1.1.1.3
   L-Homoserine + NADP+ <=> L-Aspartate 4-semialdehyde + H+ + NADPH  (cytosol)
   Genes: WP_037572814.1

5. Dihydrodipicolinate synthase
   L-Aspartate 4-semialdehyde + Pyruvate => 2,3-Dihydrodipicolinate + H+ + 2 H2O  (cytosol)
   Genes: WP_037568601.1 or WP_037571247.1 or WP_037572265.1

6. Dihydrodipicolinate reductase (NADPH), EC 1.3.1.26
   2,3-Dihydrodipicolinate + H+ + NADPH => NADP+ + 2,3,4,5-Tetrahydrodipicolinate  (cytosol)
   Genes: WP_037572271.1

7. Tetrahydrodipicolinate succinylase, EC 2.3.1.117
   H2O + Succinyl-CoA + 2,3,4,5-Tetrahydrodipicolinate => CoA + N-Succinyl-2-L-amino-6-oxoheptanedioate  (cytosol)
   Genes: WP_037569237.1 or WP_051939867.1

8. Succinyldiaminopimelate transaminase, EC 2.6.1.17
   2-Oxoglutarate + N-Succinyl-LL-2,6-diaminoheptanedioate <=> L-Glutamate + N-Succinyl-2-L-amino-6-oxoheptanedioate  (cytosol)
   Genes: WP_037575899.1 or WP_084704115.1

9. Homoserine kinase, EC 2.7.1.39
   ATP + L-Homoserine => ADP + H+ + O-Phospho-L-homoserine  (cytosol)
   Genes: WP_037572810.1

10. Threonine synthase, EC 4.2.3.1
   H2O + O-Phospho-L-homoserine => Phosphate + L-Threonine  (cytosol)
   Genes: WP_037572812.1 or WP_037573712.1

11. Succinyl-diaminopimelate desuccinylase, EC 3.5.1.18
   H2O + N-Succinyl-LL-2,6-diaminoheptanedioate => LL-2,6-Diaminoheptanedioate + Succinate  (cytosol)
   Genes: WP_037573139.1 or WP_037577726.1

12. Diaminopimelate epimerase, EC 5.1.1.7
   LL-2,6-Diaminoheptanedioate <=> Meso-2,6-Diaminoheptanedioate  (cytosol)
   Genes: WP_051941417.1

13. Diaminopimelate decarboxylase, EC 4.1.1.20
   Meso-2,6-Diaminoheptanedioate + H+ => CO2 + L-Lysine  (cytosol)
   Genes: WP_037572187.1 or WP_037572815.1

Genes: WP_037568868.1, WP_084704226.1, WP_037574568.1, WP_037577943.1, WP_037572187.1, WP_037572815.1, WP_051941417.1, WP_037572271.1, WP_037568601.1, WP_037571247.1, WP_037572265.1, WP_037572814.1, WP_037572810.1, WP_037573139.1, WP_037577726.1, WP_037575899.1, WP_084704115.1, WP_037569237.1, WP_051939867.1, WP_037572812.1, WP_037573712.1

Subsystem: Threonine and Lysine Metabolism